EMBL GEMs Enterovibrio norvegicus DSM 15893: Transport, Outer Membrane
Organism: Enterovibrio norvegicus DSM 15893
36 reactions and 17 genes.
The model file names no subsystems; reactions are grouped by the subsystem or pathway that their identifiers have in BiGG, VMH, KEGG or MetaCyc, so a group may be only a fragment of its pathway.

1. 3-methylbutanoic acid transport via diffusion (extracellular to periplasm)
   3-Methylbutanoic acid [extracellular space] <-> 3-Methylbutanoic acid [periplasm]
   Genes: BM082_RS10765 [WP_017015576_1]

2. 4-hydroxybenzaldehyde transport via diffusion (extracellular to periplasm)
   4-Hydroxybenzaldehyde [extracellular space] <-> 4-Hydroxybenzaldehyde [periplasm]
   Genes: BM082_RS10765 [WP_017015576_1]

3. Adenosine transport via diffusion (extracellular to periplasm)
   Adenosine [extracellular space] <-> Adenosine [periplasm]

4. Arsenate transporter (extracellular to periplasm)
   Arsenate [extracellular space] <-> Arsenate [periplasm]
   Genes: BM082_RS10765 [WP_017015576_1]

5. Butanol transport via diffusion (extracellular to periplasm)
   Butanol [extracellular space] <-> Butanol [periplasm]
   Genes: BM082_RS10765 [WP_017015576_1]

6. Benzaldehyde transport via diffusion (Extra-organism to periplasm)
   Benzaldehyde [periplasm] <-> Benzaldehyde [extracellular space]
   Genes: BM082_RS10765 [WP_017015576_1]

7. Chloramphenicol transport via TolC system
   Chloramphenicol [periplasm] + H+ [periplasm] -> H+ [cytosol] + Chloramphenicol [extracellular space]
   Genes: (tolC [WP_017008667_1] and BM082_RS00035 [WP_017016545_1] and BM082_RS00040 [WP_074924772_1]) or (BM082_RS19530 [WP_017011727_1] and BM082_RS00035 [WP_017016545_1] and BM082_RS00040 [WP_074924772_1])

8. Deoxyadenosine transport via diffusion (extracellular to periplasm)
   Deoxyadenosine [extracellular space] <-> Deoxyadenosine [periplasm]

9. Deoxycytidine transport via diffusion (extracellular to periplasm)
   Deoxycytidine [extracellular space] <-> Deoxycytidine [periplasm]

10. Fatty acid (dodecanoate) transport via facilitated irreversible diffusion (extracellular to periplasm)
   Dodecanoate (n-C12:0) [extracellular space] -> Dodecanoate (n-C12:0) [periplasm]
   Genes: BM082_RS07130 [WP_017012794_1] or BM082_RS07135 [WP_074926175_1]

11. Doxorubicin transport via TolC system
   Doxorubicin [periplasm] + H+ [periplasm] -> H+ [cytosol] + Doxorubicin [extracellular space]
   Genes: (tolC [WP_017008667_1] and BM082_RS00035 [WP_017016545_1] and BM082_RS00040 [WP_074924772_1]) or (BM082_RS19530 [WP_017011727_1] and BM082_RS00035 [WP_017016545_1] and BM082_RS00040 [WP_074924772_1])

12. Deoxyuridine transport via diffusion (extracellular to periplasm)
   Deoxyuridine [extracellular space] <-> Deoxyuridine [periplasm]

13. Fe-enterobactin transport via ton system (extracellular)
   Fe-enterobactin [extracellular space] + H+ [periplasm] -> H+ [cytosol] + Fe-enterobactin [periplasm]
   Genes: tolQ [WP_017013958_1] and tolR [WP_026024418_1] and BM082_RS22395 [WP_074928697_1]

14. Ferrioxamine B fe transport via diffusion extracellular to periplasm
   Ferrioxamine-B-fe [extracellular space] <-> Ferrioxamine-B-fe [periplasm]

15. Fusidic acid transport via TolC system
   Fusidic acid [periplasm] + H+ [periplasm] -> H+ [cytosol] + Fusidic acid [extracellular space]
   Genes: (tolC [WP_017008667_1] and BM082_RS00035 [WP_017016545_1] and BM082_RS00040 [WP_074924772_1]) or (BM082_RS19530 [WP_017011727_1] and BM082_RS00035 [WP_017016545_1] and BM082_RS00040 [WP_074924772_1])

16. Guanine transport via diffusion (extracellular to periplasm)
   Guanine [extracellular space] <-> Guanine [periplasm]
   Genes: BM082_RS10765 [WP_017015576_1]

17. Bicarbonate transport via diffusion (extracellular to periplasm)
   Bicarbonate [extracellular space] <-> Bicarbonate [periplasm]

18. Hexadecanoate transport via facilitated irreversible diffusion (extracellular to periplasm)
   Hexadecanoate (n-C16:0) [extracellular space] -> Hexadecanoate (n-C16:0) [periplasm]
   Genes: BM082_RS07130 [WP_017012794_1] or BM082_RS07135 [WP_074926175_1]

19. Hexadecenoate transport via facilitated irreversible diffusion (extracellular to periplasm)
   Hexadecenoate (n-C16:1) [extracellular space] -> Hexadecenoate (n-C16:1) [periplasm]
   Genes: BM082_RS07130 [WP_017012794_1] or BM082_RS07135 [WP_074926175_1]

20. 4-hydroxyphenylacetate transport via diffusion (extracellular to periplasm)
   4-Hydroxyphenylacetate [extracellular space] <-> 4-Hydroxyphenylacetate [periplasm]
   Genes: BM082_RS08685 [WP_017008779_1] or BM082_RS08225 [WP_017012722_1] or mak [WP_017015192_1] or BM082_RS09845 [WP_074926795_1] or BM082_RS10685 [WP_074926905_1] or BM082_RS16555 [WP_074927797_1] or BM082_RS21520 [WP_074928563_1]

21. Isobutyrate transport via diffusion (extracellular to periplasm)
   Isobutyrate [extracellular space] <-> Isobutyrate [periplasm]
   Genes: BM082_RS10765 [WP_017015576_1]

22. Minocycline transport via TolC system
   H+ [periplasm] + Minocycline [periplasm] -> H+ [cytosol] + Minocycline [extracellular space]
   Genes: (tolC [WP_017008667_1] and BM082_RS00035 [WP_017016545_1] and BM082_RS00040 [WP_074924772_1]) or (BM082_RS19530 [WP_017011727_1] and BM082_RS00035 [WP_017016545_1] and BM082_RS00040 [WP_074924772_1])

23. Nitrogen exchange, diffusion (extra-organism to periplasm)
   Nitrogen [extracellular space] <-> Nitrogen [periplasm]
   Genes: BM082_RS10765 [WP_017015576_1]

24. Octadecanoate transport via facilitated irreversible diffusion (extracellular to periplasm)
   Octadecanoate (n-C18:0) [extracellular space] -> Octadecanoate (n-C18:0) [periplasm]
   Genes: BM082_RS07130 [WP_017012794_1] or BM082_RS07135 [WP_074926175_1]

25. Octadecenoate (n-C18:1) transport via facilitated irreversible diffusion (extracellular to periplasm)
   Octadecenoate (n-C18:1) [extracellular space] -> Octadecenoate (n-C18:1) [periplasm]
   Genes: BM082_RS07130 [WP_017012794_1] or BM082_RS07135 [WP_074926175_1]

26. Oxalate:Formate antiporter (extracellular to periplasm)
   Oxalate [extracellular space] <-> Oxalate [periplasm]
   Genes: BM082_RS10765 [WP_017015576_1]

27. Salmochelin S4 Fe III transport via ton system extracellular
   H+ [periplasm] + Salmochelin-S4-Fe-III [extracellular space] -> H+ [cytosol] + Salmochelin-S4-Fe-III [periplasm]

28. Toluene  outer membrane porin transport
   Toluene [extracellular space] <-> Toluene [periplasm]
   Genes: BM082_RS10765 [WP_017015576_1]

29. Tetradecanoate transport via facilitated irreversible diffusion (extracellular to periplasm)
   Tetradecanoate (n-C14:0) [extracellular space] -> Tetradecanoate (n-C14:0) [periplasm]
   Genes: BM082_RS07130 [WP_017012794_1] or BM082_RS07135 [WP_074926175_1]

30. Tetradecenoate transport via facilitated irreversible diffusion (extracellular to periplasm)
   Tetradecenoate (n-C14:1) [extracellular space] -> Tetradecenoate (n-C14:1) [periplasm]
   Genes: BM082_RS07130 [WP_017012794_1] or BM082_RS07135 [WP_074926175_1]

31. Tetracycline transport via TolC system
   H+ [periplasm] + Tetracycline [periplasm] -> H+ [cytosol] + Tetracycline [extracellular space]
   Genes: (tolC [WP_017008667_1] and BM082_RS00035 [WP_017016545_1] and BM082_RS00040 [WP_074924772_1]) or (BM082_RS19530 [WP_017011727_1] and BM082_RS00035 [WP_017016545_1] and BM082_RS00040 [WP_074924772_1])

32. Uridine transport via diffusion (extracellular to periplasm)
   Uridine [extracellular space] <-> Uridine [periplasm]

33. Novobiocin transport via diffusion (extracellular to periplasm)
   Novobiocin [extracellular space] <-> Novobiocin [periplasm]
   Genes: none (spontaneous)

34. Novobiocin transport via TolC system
   H+ [periplasm] + Novobiocin [periplasm] -> H+ [cytosol] + Novobiocin [extracellular space]
   Genes: (tolC [WP_017008667_1] and BM082_RS00035 [WP_017016545_1] and BM082_RS00040 [WP_074924772_1]) or (BM082_RS19530 [WP_017011727_1] and BM082_RS00035 [WP_017016545_1] and BM082_RS00040 [WP_074924772_1])

35. Rifampin transport via diffusion (extracellular to periplasm)
   Rifampin [extracellular space] <-> Rifampin [periplasm]
   Genes: none (spontaneous)

36. Rifampin transport via TolC system
   H+ [periplasm] + Rifampin [periplasm] -> H+ [cytosol] + Rifampin [extracellular space]
   Genes: (tolC [WP_017008667_1] and BM082_RS00035 [WP_017016545_1] and BM082_RS00040 [WP_074924772_1]) or (BM082_RS19530 [WP_017011727_1] and BM082_RS00035 [WP_017016545_1] and BM082_RS00040 [WP_074924772_1])